EMBL GEMs Desulfovibrio aminophilus DSM 12254: Histidine metabolism
Organism: Desulfovibrio aminophilus DSM 12254
9 reactions and 9 genes.
The model file names no subsystems; reactions are grouped by the subsystem or pathway that their identifiers have in BiGG, VMH, KEGG or MetaCyc, so a group may be only a fragment of its pathway.

1. Histidinol-phosphatase, EC 3.1.3.15
   H2O + L-Histidinol phosphate => L-Histidinol + Phosphate  (cytosol)
   Genes: WP_034608479.1

2. Histidinol dehydrogenase, EC 1.1.1.23
   H2O + L-Histidinol + 2 NAD+ => 3 H+ + L-Histidine + 2 NADH  (cytosol)
   Genes: WP_027174774.1

3. Phosphoribosylpyrophosphate synthetase, EC 2.7.6.1
   ATP + Alpha-D-Ribose 5-phosphate <=> AMP + H+ + 5-Phospho-alpha-D-ribose 1-diphosphate  (cytosol)
   Genes: WP_027176402.1

4. ATP phosphoribosyltransferase, EC 2.4.2.17
   ATP + 5-Phospho-alpha-D-ribose 1-diphosphate => Diphosphate + 1-(5-Phosphoribosyl)-ATP  (cytosol)
   Genes: WP_051202825.1

5. Phosphoribosyl-ATP pyrophosphatase, EC 3.6.1.31
   H2O + 1-(5-Phosphoribosyl)-ATP => H+ + Diphosphate + 1-(5-Phosphoribosyl)-AMP  (cytosol)

6. Phosphoribosyl-AMP cyclohydrolase, EC 3.5.4.19
   H2O + 1-(5-Phosphoribosyl)-AMP => 1-(5-Phosphoribosyl)-5-[(5-phosphoribosylamino)methylideneamino]imidazole-4-carboxamide  (cytosol)
   Genes: WP_027176665.1

7. 1-(5-phosphoribosyl)-5-[(5-phosphoribosylamino)methylideneamino)imidazole-4-carboxamide isomerase, EC 5.3.1.16
   1-(5-Phosphoribosyl)-5-[(5-phosphoribosylamino)methylideneamino]imidazole-4-carboxamide <=> 5-[(5-phospho-1-deoxyribulos-1-ylamino)methylideneamino]-1-(5-phosphoribosyl)imidazole-4-carboxamide  (cytosol)
   Genes: WP_027175253.1

8. Imidazole-glycerol-3-phosphate synthase, EC 4.1.3.-
   L-Glutamine + 5-[(5-phospho-1-deoxyribulos-1-ylamino)methylideneamino]-1-(5-phosphoribosyl)imidazole-4-carboxamide => 5-Amino-1-(5-Phospho-D-ribosyl)imidazole-4-carboxamide + D-erythro-1-(Imidazol-4-yl)glycerol 3-phosphate + L-Glutamate + H+  (cytosol)
   Genes: WP_027174602.1 or (WP_027174602.1 and WP_027174603.1)

9. Imidazoleglycerol-phosphate dehydratase, EC 4.2.1.19
   D-erythro-1-(Imidazol-4-yl)glycerol 3-phosphate => H2O + 3-(Imidazol-4-yl)-2-oxopropyl phosphate  (cytosol)
   Genes: WP_027175251.1

Genes: WP_051202825.1, WP_027174774.1, WP_034608479.1, WP_027174602.1, WP_027174603.1, WP_027175251.1, WP_027176665.1, WP_027175253.1, WP_027176402.1